# Glycerophospholipid metabolism - Streptomyces qaidamensis
KEGG pathway stsi00564
Organism: Streptomyces qaidamensis (Prokaryotes > Bacteria > Actinomycetota > Streptomyces)
Projected from a reference pathway through KEGG orthologs, so not all of it need apply to this organism.
Class: Metabolism > Lipid metabolism

Phosphatidylethanolamine (PE) biosynthesis, PA => PS => PE (module M00093, complete in this genome)
1) Phosphatidate => CDP-diacylglycerol. CTP + Phosphatidate <=> Diphosphate + CDP-diacylglycerol (R01799, EC 2.7.7.41). Catalysed by phosphatidate cytidylyltransferase: A4E84_28770.
2) CDP-diacylglycerol => Phosphatidylserine. CDP-diacylglycerol + L-Serine <=> CMP + Phosphatidylserine (R01800, EC 2.7.8.8). Catalysed by CDP-diacylglycerol---serine O-phosphatidyltransferase: A4E84_33240.
3) Phosphatidylserine => Phosphatidylethanolamine. Phosphatidylserine <=> Phosphatidylethanolamine + CO2 (R02055, EC 4.1.1.65). Catalysed by phosphatidylserine decarboxylase: A4E84_33245.

Further reactions
* 1,2-Diacyl-sn-glycerol => Phosphatidate. ATP + 1,2-Diacyl-sn-glycerol <=> ADP + Phosphatidate (R02240, EC 2.7.1.107). Catalysed by diacylglycerol kinase (ATP): A4E84_08130.
* Phosphatidylcholine => Choline phosphate + 1,2-Diacyl-sn-glycerol. Phosphatidylcholine + H2O <=> 1,2-Diacyl-sn-glycerol + Choline phosphate (R01312, EC 3.1.4.3). Catalysed by phospholipase C: A4E84_32480, A4E84_34395.
* sn-Glycero-3-phosphocholine => sn-Glycerol 3-phosphate + Choline. sn-Glycero-3-phosphocholine + H2O <=> Choline + sn-Glycerol 3-phosphate (R01030, EC 3.1.4.46). Catalysed by glycerophosphoryl diester phosphodiesterase: A4E84_05110, A4E84_07000, A4E84_07765, A4E84_10075, A4E84_11750, A4E84_13890, A4E84_19635, A4E84_28930, A4E84_33575.
* sn-Glycerol 3-phosphate <=> Glycerone phosphate. sn-Glycerol 3-phosphate + NAD+ <=> Glycerone phosphate + NADH + H+ (R00842, EC 1.1.1.94). Catalysed by glycerol-3-phosphate dehydrogenase (NAD(P)+): A4E84_28485.
* 1-Acyl-sn-glycerol 3-phosphate => Phosphatidate. Phosphatidate + CoA <=> 1-Acyl-sn-glycerol 3-phosphate + Acyl-CoA (R02241, EC 2.3.1.51). Catalysed by 1-acyl-sn-glycerol-3-phosphate acyltransferase: A4E84_06025, A4E84_07770, A4E84_08860, A4E84_10955.
* Glycerone phosphate => sn-Glycerol 1-phosphate. sn-Glycerol 1-phosphate + NAD+ <=> Glycerone phosphate + NADH + H+ (R05679, EC 1.1.1.261). Catalysed by glycerol-1-phosphate dehydrogenase [NAD(P)+]: A4E84_34725.
* Glycerone phosphate => sn-Glycerol 1-phosphate. sn-Glycerol 1-phosphate + NADP+ <=> Glycerone phosphate + NADPH + H+ (R05680, EC 1.1.1.261). Catalysed by glycerol-1-phosphate dehydrogenase [NAD(P)+]: A4E84_34725.
* sn-Glycerol 3-phosphate <=> Glycerone phosphate. sn-Glycerol 3-phosphate + NADP+ <=> Glycerone phosphate + NADPH + H+ (R00844, EC 1.1.1.94). Catalysed by glycerol-3-phosphate dehydrogenase (NAD(P)+): A4E84_28485.
* sn-Glycerol 3-phosphate <=> Glycerone phosphate. sn-Glycerol 3-phosphate + FAD <=> Glycerone phosphate + FADH2 (R00848, EC 1.1.5.3). Catalysed by glycerol-3-phosphate dehydrogenase: A4E84_08280, A4E84_24635, A4E84_39430.
* Phosphatidylethanolamine => Ethanolamine phosphate + 1,2-Diacyl-sn-glycerol. Phosphatidylethanolamine + H2O <=> 1,2-Diacyl-sn-glycerol + Ethanolamine phosphate (R02052, EC 3.1.4.3). Catalysed by phospholipase C: A4E84_32480, A4E84_34395.
* sn-Glycero-3-phosphoethanolamine => Ethanolamine + sn-Glycerol 3-phosphate. sn-Glycero-3-phosphoethanolamine + H2O <=> Ethanolamine + sn-Glycerol 3-phosphate (R01470, EC 3.1.4.46). Catalysed by glycerophosphoryl diester phosphodiesterase: A4E84_05110, A4E84_07000, A4E84_07765, A4E84_10075, A4E84_11750, A4E84_13890, A4E84_19635, A4E84_28930, A4E84_33575.
* CDP-diacylglycerol => Phosphatidylglycerophosphate. CDP-diacylglycerol + sn-Glycerol 3-phosphate <=> CMP + Phosphatidylglycerophosphate (R01801, EC 2.7.8.5). Catalysed by CDP-diacylglycerol---glycerol-3-phosphate 3-phosphatidyltransferase: A4E84_29390.
* Phosphatidylglycerol => 1,2-Diacyl-sn-glycerol + 1,2-Diacyl-sn-glycerol. Phosphatidylglycerol + H2O <=> 1,2-Diacyl-sn-glycerol + sn-Glycerol 3-phosphate (R02027, EC 3.1.4.3). Catalysed by phospholipase C: A4E84_32480, A4E84_34395.
* CDP-diacylglycerol + Phosphatidylglycerol => Cardiolipin. Phosphatidylglycerol + CDP-diacylglycerol <=> Cardiolipin + CMP (R02030, EC 2.7.8.41). Catalysed by cardiolipin synthase (CMP-forming): A4E84_06800.
* Phosphatidylglycerol => Cardiolipin. 2 Phosphatidylglycerol <=> Cardiolipin + Glycerol (R07390, EC 2.7.8.-). Catalysed by cardiolipin synthase A/B: A4E84_16025.

Modules complete in this genome
* Phosphatidylethanolamine (PE) biosynthesis, PA => PS => PE (M00093)
